EMBL GEMs Devosia soli GH2 10: Murein Biosynthesis
Organism: Devosia soli GH2 10
11 reactions and 8 genes.
The model file names no subsystems; reactions are grouped by the subsystem or pathway that their identifiers have in BiGG, VMH, KEGG or MetaCyc, so a group may be only a fragment of its pathway.

1. Murein D,D-carboxypeptidase (murein5p3p) (periplasm) (MDDCP5pp), EC 3.4.16.4
   H2O + Two linked disacharide pentapeptide and tripeptide murein units (uncrosslinked, middle of chain) → D-Alanine + Two linked disacharide tetrapeptide and tripeptide murein units (uncrosslinked, middle of chain)  (periplasm)
   Genes: WP_052951696.1 or WP_052951727.1

2. Murein polymerizing transglycosylase (MPTG)
   2 Undecaprenyl-diphospho-N-acetylmuramoyl-(N-acetylglucosamine)-L-ala-D-glu-meso-2,6-diaminopimeloyl-D-ala-D-ala [cytosol] → 2 H+ [cytosol] + 2 Undecaprenyl diphosphate [cytosol] + Two linked disacharide pentapeptide murein units (uncrosslinked, middle of chain) [periplasm]
   Genes: WP_046142056.1 or WP_046144217.1 or WP_083982741.1 or WP_083983024.1 or (WP_046142850.1 and WP_083983024.1)

3. Murein crosslinking transpeptidase 1A:(A2pm->D-ala) (periplasm) (MCTP1App)
   Two linked disacharide pentapeptide murein units (uncrosslinked, middle of chain) → D-Alanine + Two disacharide linked murein units, pentapeptide crosslinked tetrapeptide (A2pm->D-ala) (middle of chain)  (periplasm)

4. Murein D,D-carboxypeptidase (murein5px4p) (periplasm) (MDDCP1pp), EC 3.4.16.4
   H2O + Two disacharide linked murein units, pentapeptide crosslinked tetrapeptide (A2pm->D-ala) (middle of chain) → D-Alanine + Two disacharide linked murein units, tetrapeptide corsslinked tetrapeptide (A2pm->D-ala) (middle of chain)  (periplasm)
   Genes: WP_052951696.1 or WP_052951727.1

5. Murein crosslinking transpeptidase 1B:(A2pm->A2pm) (periplasm) (MCTP1Bpp)
   Two linked disacharide pentapeptide murein units (uncrosslinked, middle of chain) → D-Alanyl-D-alanine + Two disacharide linked murein units, pentapeptide corsslinked tripeptide (A2pm->A2pm) (middle of chain)  (periplasm)

6. Murein L,D-carboxypeptidase (murein5px3p) (periplasm) (MLDCP3App), EC 3.4.17.13
   H2O + Two disacharide linked murein units, pentapeptide corsslinked tripeptide (A2pm->A2pm) (middle of chain) → D-Alanyl-D-alanine + Two disacharide linked murein units, tripeptide crosslinked tripeptide (A2pm->A2pm) (middle of chain)  (periplasm)

7. Murein D,D-carboxypeptidase (murein5p5p) (periplasm) (MDDCP3pp), EC 3.4.16.4
   H2O + Two linked disacharide pentapeptide murein units (uncrosslinked, middle of chain) → D-Alanine + Two linked disacharide pentapeptide and tetrapeptide murein units (uncrosslinked, middle of chain)  (periplasm)
   Genes: WP_052951696.1 or WP_052951727.1

8. Murein D,D-carboxypeptidase (murein5p4p) (periplasm) (MDDCP4pp), EC 3.4.16.4
   H2O + Two linked disacharide pentapeptide and tetrapeptide murein units (uncrosslinked, middle of chain) → D-Alanine + Two linked disacharide tetrapeptide murein units (uncrosslinked, middle of chain)  (periplasm)
   Genes: WP_052951696.1 or WP_052951727.1

9. Murein polymerizing transglycosylase 2 (three linked units) (MPTG2)
   Undecaprenyl-diphospho-N-acetylmuramoyl-(N-acetylglucosamine)-L-ala-D-glu-meso-2,6-diaminopimeloyl-D-ala-D-ala [cytosol] + Two linked disacharide pentapeptide murein units (uncrosslinked, middle of chain) [periplasm] → H+ [cytosol] + Undecaprenyl diphosphate [cytosol] + Three linked disacharide pentapeptide murein units (uncrosslinked, middle of chain) [periplasm]
   Genes: WP_046143366.1 or WP_083983024.1 or (WP_046142850.1 and WP_083983024.1)

10. Murein crosslinking transpeptidase 1A:(A2pm->D-ala) (periplasm) (MCTP2App)
   Three linked disacharide pentapeptide murein units (uncrosslinked, middle of chain) → 2 D-Alanine + Three disacharide linked murein units (pentapeptide crosslinked tetrapeptide (A2pm->D-ala) tetrapeptide corsslinked tetrapeptide (A2pm->D-ala)) (middle of chain)  (periplasm)

11. Murein D,D-carboxypeptidase (murein5px4px4p) (periplasm) (MDDCP2pp), EC 3.4.16.4
   H2O + Three disacharide linked murein units (pentapeptide crosslinked tetrapeptide (A2pm->D-ala) tetrapeptide corsslinked tetrapeptide (A2pm->D-ala)) (middle of chain) → D-Alanine + Three disacharide linked murein units (tetrapeptide crosslinked tetrapeptide (A2pm->D-ala) & tetrapeptide corsslinked tetrapeptide (A2pm->D-ala)) (middle of chain)  (periplasm)
   Genes: WP_052951696.1 or WP_052951727.1

Genes: WP_052951696.1, WP_052951727.1, WP_046142056.1, WP_046144217.1, WP_083982741.1, WP_083983024.1, WP_046142850.1, WP_046143366.1